Lipoprotein biosynthesis (signal peptide cleavage) in Paraburkholderia ribeironis

Class: Protein modification. Proteins placed by automatic annotation (unreviewed entries).

Other members. Genes: lspA (BN2475_320019, A0A1N7S2Z8)
